Organism: Davidia involucrata
Source: MapMan bin assignment (PLAZA 5.0)

Genes assigned to this bin (72):
Dinv37692, Dinv14558, Dinv16166, Dinv28400, Dinv13554, Dinv39707, Dinv14927, Dinv13885, Dinv38529, Dinv11714, Dinv41463, Dinv33972, Dinv26054, Dinv39371, Dinv20186, Dinv42659, Dinv05435, Dinv13632, Dinv35237, Dinv24791, Dinv01271, Dinv20796, Dinv11371, Dinv35177, Dinv22024,
Dinv33971, Dinv25329, Dinv24793, Dinv41274, Dinv32497, Dinv39062, Dinv43350, Dinv37040, Dinv36680, Dinv24792, Dinv18072, Dinv39010, Dinv44819, Dinv12902, Dinv20799, Dinv36030, Dinv09724, Dinv04898, Dinv05434, Dinv24794, Dinv44818, Dinv04897, Dinv16167, Dinv20786, Dinv20042,
Dinv41339, Dinv42095, Dinv28482, Dinv44822, Dinv21839, Dinv29735, Dinv36152, Dinv42752, Dinv20793, Dinv04901, Dinv23559, Dinv29981, Dinv44821, Dinv37038, Dinv36262, Dinv44901, Dinv44357, Dinv42251, Dinv05436, Dinv33970, Dinv20045, Dinv04902

MapMan bin: Solute transport > carrier-mediated transport > MOP superfamily > MATE family > metabolite transporter (DTX)
Identifier: 24.2.4.1.1
Parent bin: Solute transport > carrier-mediated transport > MOP superfamily > MATE family
